# Signal peptidase complex subunit 1 (SPCS1, UniProt Q3T134)

Organism: Bos taurus
EC: 3.4.-.-

## Reactions catalysed
Biotin-Carboxyl Carrying Protein => Biocytin

## Function
Component of the microsomal signal peptidase complex which removes signal peptides from nascent proteins as they are translocated into the lumen of the endoplasmic reticulum.